Organism: Homo sapiens
Evidence: text mining, prediction, high-throughput screens or automatic expansion of pathway diagrams; not curated as such by hand

Text-mined or predicted regulation:
- Transcription factors without a cited paper, each regulates transcription of [this gene product]: CEBPA [HOCOMOCO, PAZAR, DoRothEA confidence C]; ELF1 [ENCODE-proximal]; EP300 [ENCODE-distal]; HNF4A, MITF, TFAP2C [PAZAR, DoRothEA confidence D]

Target: ZBTB24
Identifier: O43167
Protein name: Zinc finger and BTB domain-containing protein 24